Transport in Propionimicrobium lymphophilum DSM 4903
Subsystem of EMBL GEMs Propionimicrobium lymphophilum DSM 4903, a genome-scale metabolic model of Propionimicrobium lymphophilum DSM 4903. It holds 66 reactions and 37 genes.
The model file names no subsystems; reactions are grouped by the subsystem or pathway that their identifiers have in BiGG, VMH, KEGG or MetaCyc, so a group may be only a fragment of its pathway.

1. 2 Phosphoglycolate transport inout via proton symport (2PGLYCt6)
   H+ [extracellular space] + 2-Phosphoglycolate [extracellular space] ⇌ 2-Phosphoglycolate [cytosol] + H+ [cytosol]

2. 5 Methylthio D ribose transport inout via proton symport (5MTRt2)
   5-Methylthio-D-ribose [extracellular space] + H+ [extracellular space] ⇌ 5-Methylthio-D-ribose [cytosol] + H+ [cytosol]

3. 4 aminobenzoate extracellular to cytosol (ABZtex)
   4-Aminobenzoate [extracellular space] ⇌ 4-Aminobenzoate [cytosol]

4. Adenosine transport in via proton symport (ADNt2)
   Adenosine [extracellular space] + H+ [extracellular space] → Adenosine [cytosol] + H+ [cytosol]
   Genes: WP_028822444.1

5. Agmatine/putrescine antiporter (periplasm) (AGMPTRCtpp)
   Putrescine [cytosol] + Agmatine [periplasm] ⇌ Agmatine [cytosol] + Putrescine [periplasm]
   Genes: WP_051176834.1

6. L-arabinose transport via proton symport (ARBt2r)
   L-Arabinose [extracellular space] + H+ [extracellular space] ⇌ L-Arabinose [cytosol] + H+ [cytosol]
   Genes: WP_028821791.1 or WP_036915301.1

7. L asparagine reversible transport via proton symport (ASNt2r)
   L-Asparagine [extracellular space] + H+ [extracellular space] ⇌ L-Asparagine [cytosol] + H+ [cytosol]

8. Beta Alanine transport in via proton symport (BALAt2r)
   Beta-Alanine [extracellular space] + H+ [extracellular space] → Beta-Alanine [cytosol] + H+ [cytosol]
   Genes: WP_036915762.1

9. Calcium transport inout via proton antiporter (CAt4)
   Calcium [cytosol] + H+ [extracellular space] ⇌ H+ [cytosol] + Calcium [extracellular space]

10. Choline transport via ABC system (CHLabc)
   ATP [cytosol] + H2O [cytosol] + Choline [extracellular space] → ADP [cytosol] + Choline [cytosol] + H+ [cytosol] + Phosphate [cytosol]
   Genes: WP_016455140.1 and WP_028821830.1 and WP_028821831.1 and WP_028821832.1

11. Chloride transport via proton antiport (2:1) (periplasm) (CLt3r_2)
   H+ [cytosol] + 2 Chloride [extracellular space] ⇌ 2 Chloride [cytosol] + H+ [extracellular space]

12. Cobalt transport via ABC system (COabc)
   ATP [cytosol] + H2O [cytosol] + Co2+ [extracellular space] → ADP [cytosol] + Co2+ [cytosol] + H+ [cytosol] + Phosphate [cytosol]
   Genes: WP_024111317.1 and WP_028821321.1 and WP_028821322.1

13. Cytosine transport in via proton symport (CSNt2)
   Cytosine [extracellular space] + H+ [extracellular space] → Cytosine [cytosol] + H+ [cytosol]
   Genes: WP_028822444.1

14. D-alanine transport via proton symport (DALAt2r)
   D-Alanine [extracellular space] + H+ [extracellular space] ⇌ D-Alanine [cytosol] + H+ [cytosol]
   Genes: WP_036915762.1 or WP_036916151.1

15. Dodecanoate transport via proton symport (DDCAt2pp)
   Dodecanoate (n-C12:0) [periplasm] + H+ [periplasm] → Dodecanoate (n-C12:0) [cytosol] + H+ [cytosol]

16. Dipeptide transport via ABC system  cgly (DIPEPabc15)
   ATP [cytosol] + H2O [cytosol] + Cys-Gly [extracellular space] → ADP [cytosol] + Cys-Gly [cytosol] + H+ [cytosol] + Phosphate [cytosol]

17. D-serine transport via proton symport (DSERt2)
   H+ [extracellular space] + D-Serine [extracellular space] ⇌ H+ [cytosol] + D-Serine [cytosol]
   Genes: WP_036915762.1 or WP_036916151.1

18. Iron (II) transport via ABC system (FE2abc)
   ATP [cytosol] + H2O [cytosol] + Fe2+ [extracellular space] → ADP [cytosol] + Fe2+ [cytosol] + H+ [cytosol] + Phosphate [cytosol]
   Genes: WP_036916194.1 or (WP_028822242.1 and WP_036915583.1)

19. Iron (III) transport via ABC system (FE3abc), EC 3.6.3.30
   ATP [cytosol] + H2O [cytosol] + Fe3+ [extracellular space] → ADP [cytosol] + Fe3+ [cytosol] + H+ [cytosol] + Phosphate [cytosol]
   Genes: WP_028822242.1 and WP_036915583.1

20. Folate transport via proton simport (FOLt)
   H+ [extracellular space] + Folate [extracellular space] ⇌ H+ [cytosol] + Folate [cytosol]

21. D galactose transport in via proton symport (GALt2)
   D-Galactose [extracellular space] + H+ [extracellular space] → D-Galactose [cytosol] + H+ [cytosol]
   Genes: WP_028821791.1

22. L-glutamate transport via ABC system (GLUabc), EC 3.6.3.21
   ATP [cytosol] + H2O [cytosol] + L-Glutamate [extracellular space] → ADP [cytosol] + L-Glutamate [cytosol] + H+ [cytosol] + Phosphate [cytosol]
   Genes: WP_016455708.1 and WP_028822086.1

23. L glutamate transport via proton symport  reversible (GLUt2r)
   L-Glutamate [extracellular space] + H+ [extracellular space] ⇌ L-Glutamate [cytosol] + H+ [cytosol]
   Genes: WP_028822368.1

24. Glucan transport via ATP transporter (GLUCAN2abc)
   ATP [cytosol] + H2O [cytosol] + Beta-1,3/1,4-glucan (Barley, n=6, Glc beta1->3,4 Glc) [extracellular space] → ADP [cytosol] + H+ [cytosol] + Phosphate [cytosol] + Beta-1,3/1,4-glucan (Barley, n=6, Glc beta1->3,4 Glc) [cytosol]

25. Glucan transport via ATP transporter (GLUCANabc)
   ATP [cytosol] + H2O [cytosol] + Beta-1,3/1,4-glucan (Barley, n=4, Glc beta1->3,4 Glc) [extracellular space] → ADP [cytosol] + H+ [cytosol] + Phosphate [cytosol] + Beta-1,3/1,4-glucan (Barley, n=4, Glc beta1->3,4 Glc) [cytosol]

26. Glycerol 3 phosphate transport in via proton symport (GLY3Pt2)
   Glycerol 3-phosphate [extracellular space] + H+ [extracellular space] → Glycerol 3-phosphate [cytosol] + H+ [cytosol]
   Genes: WP_016456930.1

27. Glycine betaine transport via ABC system (GLYBabc)
   ATP [cytosol] + H2O [cytosol] + Glycine betaine [extracellular space] → ADP [cytosol] + Glycine betaine [cytosol] + H+ [cytosol] + Phosphate [cytosol]
   Genes: WP_016455140.1 and WP_028821830.1 and WP_028821831.1 and WP_028821832.1

28. Glycine betaine transport via proton symport, reversible (GLYBt2r)
   Glycine betaine [extracellular space] + H+ [extracellular space] ⇌ Glycine betaine [cytosol] + H+ [cytosol]
   Genes: WP_028822440.1

29. Glycerol-3-phosphate : phosphate antiporter (GLYC3Pt6)
   Phosphate [cytosol] + Glycerol 3-phosphate [extracellular space] → Glycerol 3-phosphate [cytosol] + Phosphate [extracellular space]
   Genes: WP_016456930.1

30. Hexadecanoate transport via proton symport (HDCAt2pp)
   H+ [periplasm] + Hexadecanoate (n-C16:0) [periplasm] → H+ [cytosol] + Hexadecanoate (n-C16:0) [cytosol]
   Genes: WP_051176605.1

31. L histidine reversible transport via proton symport (HISt2r)
   H+ [extracellular space] + L-Histidine [extracellular space] ⇌ H+ [cytosol] + L-Histidine [cytosol]
   Genes: WP_051176834.1

32. L isoleucine reversible transport via proton symport (ILEt2r)
   H+ [extracellular space] + L-Isoleucine [extracellular space] ⇌ H+ [cytosol] + L-Isoleucine [cytosol]
   Genes: WP_028822455.1

33. Inosine transport in via proton symport (INSt2)
   H+ [extracellular space] + Inosine [extracellular space] → H+ [cytosol] + Inosine [cytosol]
   Genes: WP_028822444.1

34. Inositol transport in via proton symport (INSTt2)
   H+ [extracellular space] + Myo-Inositol [extracellular space] ⇌ H+ [cytosol] + Myo-Inositol [cytosol]
   Genes: WP_024111436.1

35. L leucine reversible transport via proton symport (LEUt2r)
   H+ [extracellular space] + L-Leucine [extracellular space] ⇌ H+ [cytosol] + L-Leucine [cytosol]
   Genes: WP_028822455.1

36. L-leucine transport in via sodium symport (LEUt4rpp)
   L-Leucine [periplasm] + Sodium [periplasm] ⇌ L-Leucine [cytosol] + Sodium [cytosol]
   Genes: WP_028822455.1

37. Laminoribiose transport via ABC-transporter (LMN2abc)
   ATP [cytosol] + H2O [cytosol] + Laminaribiose [extracellular space] → ADP [cytosol] + H+ [cytosol] + Phosphate [cytosol] + Laminaribiose [cytosol]

38. Maltotriose transport via ABC system (MALTTRabc), EC 3.6.3
   ATP [cytosol] + H2O [cytosol] + Maltotriose [extracellular space] → ADP [cytosol] + H+ [cytosol] + Maltotriose [cytosol] + Phosphate [cytosol]

39. L-methionine transport via ABC system (METabc)
   ATP [cytosol] + H2O [cytosol] + L-Methionine [extracellular space] → ADP [cytosol] + H+ [cytosol] + L-Methionine [cytosol] + Phosphate [cytosol]
   Genes: WP_028822519.1 and WP_028822520.1 and WP_051176819.1

40. L methionine R oxide transport via ABC system (METSRabc)
   ATP [cytosol] + H2O [cytosol] + L methionine R oxide [extracellular space] → ADP [cytosol] + H+ [cytosol] + Phosphate [cytosol] + L methionine R oxide [cytosol]
   Genes: WP_028822519.1 and WP_028822520.1 and WP_051176819.1

41. Magnesium transport in/out via permease (no H+) (MGt5)
   Magnesium [extracellular space] → Magnesium [cytosol]
   Genes: WP_028821598.1

42. Manganese transport via ABC system (MNabc), EC 3.6.3.35
   ATP [cytosol] + H2O [cytosol] + Mn2+ [extracellular space] → ADP [cytosol] + H+ [cytosol] + Mn2+ [cytosol] + Phosphate [cytosol]
   Genes: WP_028822141.1 and WP_028822602.1

43. Manganese transport in via proton symport (MNt2)
   H+ [extracellular space] + Mn2+ [extracellular space] → H+ [cytosol] + Mn2+ [cytosol]
   Genes: WP_051176833.1

44. Nitrate transport in via nitrite antiport (NO3t7)
   Nitrite [cytosol] + Nitrate [extracellular space] → Nitrate [cytosol] + Nitrite [extracellular space]

45. Octadecenoate transport via proton symport (OCDCEAt2pp)
   H+ [periplasm] + Octadecenoate (n-C18:1) [periplasm] → H+ [cytosol] + Octadecenoate (n-C18:1) [cytosol]

46. Pdima translocase (PDIMAT)
   Phthiocerol dimycocerosate A (Mtb) [cytosol] → Phthiocerol dimycocerosate A (Mtb) [extracellular space]

47. L phenylalanine reversible transport via proton symport (PHEt2r)
   H+ [extracellular space] + L-Phenylalanine [extracellular space] ⇌ H+ [cytosol] + L-Phenylalanine [cytosol]
   Genes: WP_051176834.1

48. Phosphate transport via ABC system (PIabc), EC 3.6.3.27
   ATP [cytosol] + H2O [cytosol] + Phosphate [extracellular space] → ADP [cytosol] + H+ [cytosol] + 2 Phosphate [cytosol]
   Genes: WP_016456659.1

49. L-proline transport via ABC system (PROabc)
   ATP [cytosol] + H2O [cytosol] + L-Proline [extracellular space] → ADP [cytosol] + H+ [cytosol] + Phosphate [cytosol] + L-Proline [cytosol]
   Genes: WP_016455140.1 and WP_028821830.1 and WP_028821831.1 and WP_028821832.1

50. L serine reversible transport via proton symport (SERt2r)
   H+ [extracellular space] + L-Serine [extracellular space] ⇌ H+ [cytosol] + L-Serine [cytosol]
   Genes: WP_036915762.1 or WP_036916151.1

51. Sulfate transport in via proton symport (SO4t2)
   H+ [extracellular space] + Sulfate [extracellular space] → H+ [cytosol] + Sulfate [cytosol]
   Genes: WP_028821813.1

52. Spermidine transport via ABC system (SPMDabc), EC 3.6.3.31
   ATP [cytosol] + H2O [cytosol] + Spermidine [extracellular space] → ADP [cytosol] + H+ [cytosol] + Phosphate [cytosol] + Spermidine [cytosol]

53. Sulfur diffusion (St)
   Sulfur [extracellular space] ⇌ Sulfur [cytosol]
   Genes: none (spontaneous)

54. Thymine transport inout via proton symport (THMt6)
   H+ [extracellular space] + Thymine [extracellular space] ⇌ H+ [cytosol] + Thymine [cytosol]

55. L tryptophan reversible transport via proton symport (TRPt2r)
   H+ [extracellular space] + L-Tryptophan [extracellular space] ⇌ H+ [cytosol] + L-Tryptophan [cytosol]
   Genes: WP_051176834.1

56. Tetradecanoate transport via proton symport (TTDCAt2pp)
   H+ [periplasm] + Tetradecanoate (n-C14:0) [periplasm] → H+ [cytosol] + Tetradecanoate (n-C14:0) [cytosol]

57. L tyrosine reversible transport via proton symport (TYRt2r)
   H+ [extracellular space] + L-Tyrosine [extracellular space] ⇌ H+ [cytosol] + L-Tyrosine [cytosol]
   Genes: WP_051176834.1

58. Uracil transport in via proton symport (URAt2)
   H+ [extracellular space] + Uracil [extracellular space] → H+ [cytosol] + Uracil [cytosol]
   Genes: WP_028822016.1

59. L valine reversible transport via proton symport (VALt2r)
   H+ [extracellular space] + L-Valine [extracellular space] ⇌ H+ [cytosol] + L-Valine [cytosol]
   Genes: WP_028822455.1

60. Xylotriose ABC transport (XYL3abc)
   ATP [cytosol] + H2O [cytosol] + Xylotriose [extracellular space] → ADP [cytosol] + H+ [cytosol] + Phosphate [cytosol] + Xylotriose [cytosol]

61. Xylobiose ABC transport (XYLBabc)
   ATP [cytosol] + H2O [cytosol] + Xylobiose [extracellular space] → ADP [cytosol] + H+ [cytosol] + Phosphate [cytosol] + Xylobiose [cytosol]

62. D-xylose transport in via proton symport (XYLt2)
   H+ [extracellular space] + D-Xylose [extracellular space] → H+ [cytosol] + D-Xylose [cytosol]
   Genes: WP_028821791.1

63. Copper transport via ABC system (Cuabc), EC 3.6.3.4
   ATP [cytosol] + H2O [cytosol] + Cu2+ [extracellular space] → ADP [cytosol] + Cu2+ [cytosol] + H+ [cytosol] + Phosphate [cytosol]
   Genes: WP_028821342.1

64. Copper export via ATPase (Cut1), EC 3.6.3.4
   ATP [cytosol] + Cu2+ [cytosol] + H2O [cytosol] → ADP [cytosol] + H+ [cytosol] + Phosphate [cytosol] + Cu2+ [extracellular space]
   Genes: WP_016456868.1 or WP_028821342.1

65. Zinc transport out via antiport (ZN2t4)
   Zinc [cytosol] + H+ [extracellular space] + Potassium [extracellular space] → H+ [cytosol] + Potassium [cytosol] + Zinc [extracellular space]
   Genes: WP_028822523.1

66. Zinc transport via ABC system (ZNabc), EC 3.6.3.5
   ATP [cytosol] + H2O [cytosol] + Zinc [extracellular space] → ADP [cytosol] + H+ [cytosol] + Phosphate [cytosol] + Zinc [cytosol]
   Genes: WP_028822141.1 and WP_028822602.1